Phosphatidylinositol signaling pathway in Cinara cedri

Class: Signal transduction. Proteins placed by automatic annotation (unreviewed entries).

Other members. Genes: CINCED_3A019387 (A0A5E4N5J3)
